One subsystem of AGORA2 Frisingicoccus caecimuris DSM 28559, a genome-scale metabolic model of Frisingicoccus caecimuris DSM 28559, version 2.01: 10 reactions and 11 genes.

reaction | equation | compartment | EC | gene rule | PMID
ATP phosphoribosyltransferase | ATP + 5-Phospho-alpha-D-ribose 1-diphosphate => Diphosphate + 1-(5-Phosphoribosyl)-ATP | cytosol | 2.4.2.17 | Frisingicoccus_caecimuris_DSM_28559__.RAST.CDS.95 or (unknown gene and Frisingicoccus_caecimuris_DSM_28559__.RAST.CDS.96) | -
phosphoribosyl-ATP pyrophosphatase | H2O + 1-(5-Phosphoribosyl)-ATP => H+ + Diphosphate + 1-(5-Phosphoribosyl)-AMP | cytosol | 3.6.1.31 | Frisingicoccus_caecimuris_DSM_28559__.RAST.CDS.91 and Frisingicoccus_caecimuris_DSM_28559__.RAST.CDS.91 | -
phosphoribosyl-AMP cyclohydrolase | H2O + 1-(5-Phosphoribosyl)-AMP => 1-(5-Phosphoribosyl)-5-[(5-phosphoribosylamino)methylideneamino]imidazole-4-carboxamide | cytosol | 3.5.4.19 | Frisingicoccus_caecimuris_DSM_28559__.RAST.CDS.91 and Frisingicoccus_caecimuris_DSM_28559__.RAST.CDS.91 | -
1-(5-phosphoribosyl)-5-[(5-phosphoribosylamino)methylideneamino)imidazole-4-carboxamide isomerase | 1-(5-Phosphoribosyl)-5-[(5-phosphoribosylamino)methylideneamino]imidazole-4-carboxamide <=> 5-[(5-phospho-1-deoxyribulos-1-ylamino)methylideneamino]-1-(5-phosphoribosyl)imidazole-4-carboxamide | cytosol | 5.3.1.16 | Frisingicoccus_caecimuris_DSM_28559__.RAST.CDS.91 or Frisingicoccus_caecimuris_DSM_28559__.RAST.CDS.997 or Frisingicoccus_caecimuris_DSM_28559__.RAST.CDS.92 | -
Imidazole-glycerol-3-phosphate synthase | L-glutamine + 5-[(5-phospho-1-deoxyribulos-1-ylamino)methylideneamino]-1-(5-phosphoribosyl)imidazole-4-carboxamide => 5-Amino-1-(5-Phospho-D-ribosyl)imidazole-4-carboxamide + D-erythro-1-(Imidazol-4-yl)glycerol 3-phosphate + L-glutamate + H+ | cytosol | 2.4.2.- | Frisingicoccus_caecimuris_DSM_28559__.RAST.CDS.2511 and Frisingicoccus_caecimuris_DSM_28559__.RAST.CDS.2510 | -
imidazoleglycerol-phosphate dehydratase | D-erythro-1-(Imidazol-4-yl)glycerol 3-phosphate => H2O + 3-(Imidazol-4-yl)-2-oxopropyl phosphate | cytosol | 4.2.1.19 | Frisingicoccus_caecimuris_DSM_28559__.RAST.CDS.93 | -
Histidinol-phosphate aminotransferase (EC 2.6.1.9) | 2-Oxoglutarate + L-Histidinol phosphate <=> L-glutamate + 3-(Imidazol-4-yl)-2-oxopropyl phosphate | cytosol | 2.6.1.9 | Frisingicoccus_caecimuris_DSM_28559__.RAST.CDS.2143 and unknown gene | -
histidinol-phosphatase | H2O + L-Histidinol phosphate => L-Histidinol + phosphate | cytosol | 3.1.3.15 | Frisingicoccus_caecimuris_DSM_28559__.RAST.CDS.135 | -
L-histidinol:NAD+ oxidoreductase | L-Histidinol + NAD+ <=> H+ + L-Histidinal + NADH | cytosol | - | Frisingicoccus_caecimuris_DSM_28559__.RAST.CDS.94 | -
L-histidinal:NAD+ oxidoreductase | H2O + L-Histidinal + NAD+ => 2 H+ + L-histidine + NADH | cytosol | - | Frisingicoccus_caecimuris_DSM_28559__.RAST.CDS.94 | -

Subsystem: Histidine metabolism